Thiamine diphosphate biosynthesis in Lentilactobacillus kisonensis DSM 19906 = JCM 15041

Class: Cofactor biosynthesis. Proteins placed by automatic annotation (unreviewed entries).

Sub-pathway: 4-methyl-5-(2-phosphoethyl)-thiazole from 5-(2-hydroxyethyl)-4-methylthiazole
Step 1 of 1: hydroxyethylthiazole kinase (EC 2.7.1.50). Genes: FC98_GL002441 (A0A0R1NS69)
  5-(2-hydroxyethyl)-4-methylthiazole + ATP = 4-methyl-5-(2-phosphooxyethyl)-thiazole + ADP + H(+) [RHEA:24212]

Sub-pathway: thiamine phosphate from 4-amino-2-methyl-5-diphosphomethylpyrimidine and 4-methyl-5-(2-phosphoethyl)-thiazole
Step 1 of 1: thiamine phosphate synthase (EC 2.5.1.3). Genes: thiE (FC98_GL002443, A0A0R1P108)
  2-(2-carboxy-4-methylthiazol-5-yl)ethyl phosphate + 4-amino-2-methyl-5-(diphosphooxymethyl)pyrimidine + 2 H(+) = thiamine phosphate + CO2 + diphosphate [RHEA:47848]
  2-[(2R,5Z)-2-carboxy-4-methylthiazol-5(2H)-ylidene]ethyl phosphate + 4-amino-2-methyl-5-(diphosphooxymethyl)pyrimidine + 2 H(+) = thiamine phosphate + CO2 + diphosphate [RHEA:47844]
  4-methyl-5-(2-phosphooxyethyl)-thiazole + 4-amino-2-methyl-5-(diphosphooxymethyl)pyrimidine + H(+) = thiamine phosphate + diphosphate [RHEA:22328]

Not placed at a step:
Member: tRNA uracil 4-sulfurtransferase (EC 2.8.1.4). Genes: thiI (FC98_GL000547, A0A0R1NNR9)
  [ThiI sulfur-carrier protein]-S-sulfanyl-L-cysteine + a uridine in tRNA + 2 reduced [2Fe-2S]-[ferredoxin] + ATP + H(+) = [ThiI sulfur-carrier protein]-L-cysteine + a 4-thiouridine in tRNA + 2 oxidized [2Fe-2S]-[ferredoxin] + AMP + diphosphate [RHEA:24176]
  [ThiS sulfur-carrier protein]-C-terminal Gly-Gly-AMP + S-sulfanyl-L-cysteinyl-[cysteine desulfurase] + AH2 = [ThiS sulfur-carrier protein]-C-terminal-Gly-aminoethanethioate + L-cysteinyl-[cysteine desulfurase] + A + AMP + 2 H(+) [RHEA:43340]
Member: aminopyrimidine aminohydrolase (EC 3.5.99.2). Genes: FC98_GL001435 (A0A0R1NIZ6), FC98_GL001222 (A0A0R1NKL8), FC98_GL002354 (A0A0R1NQT7)
  4-amino-5-aminomethyl-2-methylpyrimidine + H2O = 4-amino-5-hydroxymethyl-2-methylpyrimidine + NH4(+) [RHEA:31799]
  thiamine + H2O = 5-(2-hydroxyethyl)-4-methylthiazole + 4-amino-5-hydroxymethyl-2-methylpyrimidine + H(+) [RHEA:17509]
